Isopentenyl diphosphate biosynthesis via mevalonate pathway in Gossypium schwendimanii

Class: Isoprenoid biosynthesis. Proteins placed by automatic annotation (unreviewed entries).

Sub-pathway: isopentenyl diphosphate from (R)-mevalonate
Step 1 of 3: mevalonate kinase (EC 2.7.1.36). Genes: Goshw_013990 (A0A7J9LMR5)
  (R)-mevalonate + ATP = (R)-5-phosphomevalonate + ADP + H(+) [RHEA:17065]

Not placed at a step:
Other members. Genes: Goshw_008019 (A0A7J9MYJ2), Goshw_021514 (A0A7J9N7M2)
